RNA biosynthesis > transcriptional regulation > NIN-like  transcription factor superfamily
Medicago truncatula, MapMan bin assignment (PLAZA 5.0)

Identifier: 15.5.6
Parent bin: RNA biosynthesis > transcriptional regulation
Child terms with annotated genes: RNA biosynthesis > transcriptional regulation > NIN-like  transcription factor superfamily > transcription factor (RKD) (7); RNA biosynthesis > transcriptional regulation > NIN-like  transcription factor superfamily > transcription factor (NLP) (6)

RNA biosynthesis > transcriptional regulation > NIN-like  transcription factor superfamily > transcription factor (RKD) (7):
Medtr0140s0010, Medtr1g069025, Medtr3g091700, Medtr3g104830, Medtr3g435550, Medtr3g465110, Medtr5g024070

RNA biosynthesis > transcriptional regulation > NIN-like  transcription factor superfamily > transcription factor (NLP) (6):
Medtr0022s0430, Medtr1g100970, Medtr2g099350, Medtr5g099060, Medtr3g115400, Medtr4g068000
